Organism: Allium sativum
Source: MapMan bin assignment (PLAZA 5.0)

Genes assigned to this bin (4):
Asa0G03746, Asa5G02321, Asa1G02883, Asa0G00202

MapMan bin: Lipid metabolism > fatty acid biosynthesis > acetyl-CoA generation > plastidial pyruvate dehydrogenase complex > E1 pyruvate dehydrogenase subcomplex > subunit beta
Identifier: 5.1.2.2.1.2
Parent bin: Lipid metabolism > fatty acid biosynthesis > acetyl-CoA generation > plastidial pyruvate dehydrogenase complex > E1 pyruvate dehydrogenase subcomplex
